Organism: Vigna radiata

Inferred computationally, by protein orthology, from the curated rice pathway; names of forms and residue numbers follow that pathway's proteins.

Steps:

Step 1: Aromatic-L-amino-acid decarboxylase
L-Trp => CO2 + tryptamine
Compartment: cytosol
Catalyst: Tryptophan decarboxylase, aromatic-L-amino-acid decarboxylase activity (EC 4.1.1.28)
Where:
  L-Trp = L-tryptophan zwitterion
  Tryptophan decarboxylase = any of LOC106775283, LOC106756693
Leads on, in another pathway, to: Strictosidine synthase; tryptamine+H2O+O2->ammonia+indole acetaldehyde+H2O2; tryptamine+O2+NADPH->N-hydroxyl-tryptamine+H2O+NADP+

Participating genes (2): LOC106756693, LOC106775283

Name of the pathway: Hydroxycinnamic acid serotonin amides biosynthesis
Plant Reactome R-VRA-1119344; GO: obsolete serotonin biosynthetic process from L-tryptophan (GO:0006587)

Part of: Secondary metabolism